EMBL GEMs Xylella fastidiosa 9a5c: Methylglyoxal Metabolism
Organism: Xylella fastidiosa 9a5c
4 reactions and 4 genes.
The model file names no subsystems; reactions are grouped by the subsystem or pathway that their identifiers have in BiGG, VMH, KEGG or MetaCyc, so a group may be only a fragment of its pathway.

1. Methylglyoxal synthase (MGSA), EC 4.2.3.3
   Dihydroxyacetone phosphate → Methylglyoxal + Phosphate  (cytosol)
   Genes: none (spontaneous)

2. Aldose reductase (methylglyoxal) (ALR2), EC 1.1.1.-
   H+ + Methylglyoxal + NADPH → Acetol + NADP+  (cytosol)
   Genes: WP_031337540.1

3. Lactoylglutathione lyase (LGTHL), EC 4.4.1.5
   Reduced glutathione + Methylglyoxal → (R)-S-Lactoylglutathione  (cytosol)
   Genes: WP_010893902.1

4. Hydroxyacylglutathione hydrolase (GLYOX), EC 3.1.2.6
   H2O + (R)-S-Lactoylglutathione → Reduced glutathione + H+ + D-Lactate  (cytosol)
   Genes: WP_010893291.1 or WP_010894609.1

Genes: WP_031337540.1, WP_010893291.1, WP_010894609.1, WP_010893902.1